L-arginine biosynthesis in Ectothiorhodospira mobilis

Class: Amino-acid biosynthesis. Proteins placed by automatic annotation (unreviewed entries).

Sub-pathway: N(2)-acetyl-L-ornithine from L-glutamate
Step 1 of 4: amino-acid N-acetyltransferase (EC 2.3.1.1). Genes: argA (SAMN05421721_11331, A0A1I4S691)
  L-glutamate + acetyl-CoA = N-acetyl-L-glutamate + CoA + H(+) [RHEA:24292]
Step 1 of 4: amino-acid N-acetyltransferase (EC 2.3.1.1); glutamate N-acetyltransferase (EC 2.3.1.35). Genes: argJ (SAMN05421721_10768, A0A1I4RB73)
  L-glutamate + acetyl-CoA = N-acetyl-L-glutamate + CoA + H(+) [RHEA:24292]
  N(2)-acetyl-L-ornithine + L-glutamate = N-acetyl-L-glutamate + L-ornithine [RHEA:15349]
Step 2 of 4: acetylglutamate kinase (EC 2.7.2.8). Genes: argB (SAMN05421721_106179, A0A1I4R5Y9)
  N-acetyl-L-glutamate + ATP = N-acetyl-L-glutamyl 5-phosphate + ADP [RHEA:14629]
Step 3 of 4: N-acetyl-gamma-glutamyl-phosphate reductase (EC 1.2.1.38). Genes: argC (SAMN05421721_1015, A0A1I4P666)
  N-acetyl-L-glutamate 5-semialdehyde + phosphate + NADP(+) = N-acetyl-L-glutamyl 5-phosphate + NADPH + H(+) [RHEA:21588]
Step 4 of 4: acetylornithine transaminase (EC 2.6.1.11). Genes: argD (SAMN05421721_11153, A0A1I4S0H5)
  N(2)-acetyl-L-ornithine + 2-oxoglutarate = N-acetyl-L-glutamate 5-semialdehyde + L-glutamate [RHEA:18049]

Sub-pathway: carbamoyl phosphate from bicarbonate
Step 1 of 1: carbamoyl-phosphate synthase (glutamine-hydrolyzing) (EC 6.3.5.5). Genes: carA (SAMN05421721_10399, A0A1I4Q2T4)
  hydrogencarbonate + L-glutamine + 2 ATP + H2O = carbamoyl phosphate + L-glutamate + 2 ADP + phosphate + 2 H(+) [RHEA:18633]
  L-glutamine + H2O = L-glutamate + NH4(+) [RHEA:15889]
Step 1 of 1: carbamoyl-phosphate synthase (glutamine-hydrolyzing) (EC 6.3.5.5); carbamoyl-phosphate synthase (ammonia) (EC 6.3.4.16). Genes: carB (SAMN05421721_103100, A0A1I4Q2X7)
  hydrogencarbonate + L-glutamine + 2 ATP + H2O = carbamoyl phosphate + L-glutamate + 2 ADP + phosphate + 2 H(+) [RHEA:18633]
  hydrogencarbonate + NH4(+) + 2 ATP = carbamoyl phosphate + 2 ADP + phosphate + 2 H(+) [RHEA:18029]

Sub-pathway: L-arginine from L-ornithine and carbamoyl phosphate
Step 2 of 3: argininosuccinate synthase (EC 6.3.4.5). Genes: argG (SAMN05421721_11513, A0A1I4SBU9)
  L-citrulline + L-aspartate + ATP = 2-(N(omega)-L-arginino)succinate + AMP + diphosphate + H(+) [RHEA:10932]
Step 3 of 3: argininosuccinate lyase (EC 4.3.2.1). Genes: argH (SAMN05421721_10662, A0A1I4R1U1)
  2-(N(omega)-L-arginino)succinate = fumarate + L-arginine [RHEA:24020]
